Target: G6pd2
Organism: Mus musculus (translated from human by orthology)
Identifier: P97324
Protein name: Glucose-6-phosphate 1-dehydrogenase 2

Regulation collected from pathway and interaction resources:
- Phosphorylation at Thr10 by Prkcd [PhosphoSite]